O-Antigen nucleotide sugar biosynthesis - Tupaia chinensis (Chinese tree shrew)
KEGG pathway tup00541
Organism: Tupaia chinensis (Chinese tree shrew) (Eukaryotes > Animals > Mammals > Scandentia)
Projected from a reference pathway through KEGG orthologs, so not all of it need apply to this organism.
Class: Metabolism > Glycan biosynthesis and metabolism

CMP-Neu5Ac/Neu5Gc biosynthesis, animals, UDP-GlcNAc => CMP-Neu5Ac => CMP-Neu5Gc (module M00955, complete in this genome):
1) UDP-N-acetyl-alpha-D-glucosamine => N-Acetyl-D-mannosamine. UDP-N-acetyl-alpha-D-glucosamine + H2O <=> N-Acetyl-D-mannosamine + UDP (R00414, EC 3.2.1.183). Catalysed by bifunctional UDP-N-acetylglucosamine 2-epimerase / N-acetylmannosamine kinase: GNE (102487203).
2) N-Acetyl-D-mannosamine => N-Acetyl-D-mannosamine 6-phosphate. ATP + N-Acetyl-D-mannosamine <=> ADP + N-Acetyl-D-mannosamine 6-phosphate (R02705, EC 2.7.1.60). Catalysed by bifunctional UDP-N-acetylglucosamine 2-epimerase / N-acetylmannosamine kinase: GNE.
3) N-Acetyl-D-mannosamine 6-phosphate <=> N-Acetylneuraminate 9-phosphate. N-Acetylneuraminate 9-phosphate + Orthophosphate <=> N-Acetyl-D-mannosamine 6-phosphate + Phosphoenolpyruvate + H2O (R04435, EC 2.5.1.56, 2.5.1.57). Catalysed by sialic acid synthase: NANS (102496776).
4) N-Acetylneuraminate 9-phosphate => N-Acetylneuraminate. N-Acetylneuraminate 9-phosphate + H2O <=> N-Acetylneuraminate + Orthophosphate (R01805, EC 3.1.3.29). Catalysed by N-acylneuraminate-9-phosphatase: NANP (102473519).
5) N-Acetylneuraminate <=> CMP-N-acetylneuraminate. CTP + N-Acetylneuraminate <=> Diphosphate + CMP-N-acetylneuraminate (R01117, EC 2.7.7.43). Catalysed by N-acylneuraminate/3-deoxy-D-glycero-D-galacto-nononate cytidylyltransferase: CMAS (102484781).
6) CMP-N-acetylneuraminate => CMP-N-glycoloylneuraminate. CMP-N-acetylneuraminate + 2 Ferrocytochrome b5 + Oxygen + 2 H+ <=> CMP-N-glycoloylneuraminate + 2 Ferricytochrome b5 + H2O (R01115, EC 1.14.18.2). Catalysed by CMP-N-acetylneuraminate monooxygenase: 102469254.

GDP-L-Fuc biosynthesis, GDP-Man => GDP-L-Fuc (module M01016, complete in this genome):
1) GDP-mannose => GDP-4-dehydro-6-deoxy-D-mannose. GDP-mannose <=> GDP-4-dehydro-6-deoxy-D-mannose + H2O (R00888, EC 4.2.1.47). Catalysed by GDPmannose 4,6-dehydratase: GMDS (102478947).
2) GDP-4-dehydro-6-deoxy-D-mannose => GDP-L-fucose. GDP-L-fucose + NADP+ <=> GDP-4-dehydro-6-deoxy-D-mannose + NADPH + H+ (R05692, EC 1.1.1.271). Catalysed by GDP-L-fucose synthase: GFUS (102496413).

Further reactions:
UDP-glucose => UDP-glucuronate. UDP-glucose + H2O + 2 NAD+ <=> UDP-glucuronate + 2 NADH + 2 H+ (R00286, EC 1.1.1.22). Catalysed by UDPglucose 6-dehydrogenase: UGDH (102490352).
dTDP-glucose => dTDP-4-oxo-6-deoxy-D-glucose. dTDP-glucose <=> dTDP-4-oxo-6-deoxy-D-glucose + H2O (R06513, EC 4.2.1.46). Catalysed by dTDP-glucose 4,6-dehydratase: TGDS (102479490).
D-Mannose 6-phosphate => 3-Deoxy-D-glycero-D-galacto-non-2-ulopyranosonate 9-phosphate. Phosphoenolpyruvate + D-Mannose 6-phosphate + H2O <=> 3-Deoxy-D-glycero-D-galacto-non-2-ulopyranosonate 9-phosphate + Orthophosphate (R11439, EC 2.5.1.132). Catalysed by sialic acid synthase: NANS.
3-Deoxy-D-glycero-D-galacto-non-2-ulopyranosonate => CMP-3-deoxy-D-glycero-D-galacto-non-2-ulopyranosonate. CTP + 3-Deoxy-D-glycero-D-galacto-non-2-ulopyranosonate <=> Diphosphate + CMP-3-deoxy-D-glycero-D-galacto-non-2-ulopyranosonate (R11441, EC 2.7.7.92). Catalysed by N-acylneuraminate/3-deoxy-D-glycero-D-galacto-nononate cytidylyltransferase: CMAS.
D-Mannose 1-phosphate <=> GDP-mannose. GTP + D-Mannose 1-phosphate <=> Diphosphate + GDP-mannose (R00885, EC 2.7.7.13). Catalysed by mannose-1-phosphate guanylyltransferase: GMPPB (102481716), GMPPA (102490348).
Ferrocytochrome b5 + N-Acetylneuraminate => Ferricytochrome b5 + N-Glycoloyl-neuraminate. N-Acetylneuraminate + 2 Ferrocytochrome b5 + Oxygen + 2 H+ <=> N-Glycoloyl-neuraminate + 2 Ferricytochrome b5 + H2O (R01803, EC 1.14.18.2). Catalysed by CMP-N-acetylneuraminate monooxygenase: 102469254.
N-Glycoloyl-neuraminate <=> CMP-N-glycoloylneuraminate. CTP + N-Glycoloyl-neuraminate <=> Diphosphate + CMP-N-glycoloylneuraminate (R04215, EC 2.7.7.43). Catalysed by N-acylneuraminate/3-deoxy-D-glycero-D-galacto-nononate cytidylyltransferase: CMAS.
Ferricytochrome b5 => Ferrocytochrome b5. NADH + 2 Ferricytochrome b5 <=> NAD+ + 2 Ferrocytochrome b5 + H+ (R00100, EC 1.6.2.2). Catalysed by cytochrome-b5 reductase: CYB5R5 (102472935), CYB5R1 (102473753), CYB5R3 (102483087), CYB5R4 (102490405), CYB5R2 (102495141).
N-Acetylneuraminate => N-Acetyl-D-mannosamine. N-Acetylneuraminate <=> N-Acetyl-D-mannosamine + Pyruvate (R01811, EC 4.1.3.3). Catalysed by N-acetylneuraminate lyase: NPL (102497054).
D-Glucose 1-phosphate <=> UDP-glucose. UTP + D-Glucose 1-phosphate <=> Diphosphate + UDP-glucose (R00289, EC 2.7.7.9). Catalysed by UTP--glucose-1-phosphate uridylyltransferase: UGP2 (102497956).
N-Acetyl-alpha-D-glucosamine 1-phosphate => UDP-N-acetyl-alpha-D-glucosamine. UTP + N-Acetyl-alpha-D-glucosamine 1-phosphate <=> Diphosphate + UDP-N-acetyl-alpha-D-glucosamine (R00416, EC 2.7.7.23). Catalysed by UDP-N-acetylglucosamine/UDP-N-acetylgalactosamine diphosphorylase: UAP1L1 (102470954), UAP1 (102471058).

Modules complete in this genome:
CMP-Neu5Ac/Neu5Gc biosynthesis, animals, UDP-GlcNAc => CMP-Neu5Ac => CMP-Neu5Gc (M00955)
GDP-L-Fuc biosynthesis, GDP-Man => GDP-L-Fuc (M01016)
